MapMan bin: Photosynthesis > photophosphorylation > linear electron flow > ferredoxin-NADP reductase (FNR) activity
Species: Capsicum annuum
Database: MapMan bin assignment (PLAZA 5.0)
Identifier: 1.1.5.2
Parent bin: Photosynthesis > photophosphorylation > linear electron flow
Child terms with annotated genes: Photosynthesis > photophosphorylation > linear electron flow > ferredoxin-NADP reductase (FNR) activity > ferredoxin-NADP oxidoreductase (1); Photosynthesis > photophosphorylation > linear electron flow > ferredoxin-NADP reductase (FNR) activity > FNR membrane-tethering (3)

Photosynthesis > photophosphorylation > linear electron flow > ferredoxin-NADP reductase (FNR) activity > ferredoxin-NADP oxidoreductase (1):
CAN.G1274.11

Photosynthesis > photophosphorylation > linear electron flow > ferredoxin-NADP reductase (FNR) activity > FNR membrane-tethering (3):
CAN.G1.48, CAN.G986.28, CAN.G818.1
